Organism: Oxylabes madagascariensis. Proteins placed by automatic annotation (unreviewed entries).

Sub-pathway: S-adenosylmethioninamine from S-adenosyl-L-methionine
Step 1 of 1: adenosylmethionine decarboxylase (EC 4.1.1.50). Genes: Amd1 (OXYMAD_R00429, A0A7L2QYV9)
  S-adenosyl-L-methionine + H(+) = S-adenosyl 3-(methylsulfanyl)propylamine + CO2 [RHEA:15981]

Pathway: S-adenosylmethioninamine biosynthesis (amine and polyamine biosynthesis) in Oxylabes madagascariensis.
